KBase model GCF_000346595.1: Reactions with no subsystem (part 2 of 2)
Organism: Candidatus Liberibacter asiaticus str. gxpsy
173 reactions and 131 genes.

80. 13-methyl-tetra-decanoyl-ACP:malonyl-[acyl-carrier-protein] C-acyltransferase (decarboxylating) (rxn05404_c0), EC 2.3.1.0
   Malonyl-acyl-carrierprotein- + 13-methyl-tetra-decanoyl-ACP => CO2 + ACP + 15-methyl-3-oxo-hexa-decanoyl-ACP  (cytosol)
   Genes: WSI_RS03465 and WSI_RS03295 and WSI_RS01775

81. 15-methyl-3-oxo-hexa-decanoyl-ACP:NADP+ oxidoreductase (rxn05405_c0), EC 1.1.1.0
   NADPH + H+ + 15-methyl-3-oxo-hexa-decanoyl-ACP <=> NADP + 15-methyl-3-hydroxy-hexa-decanoyl-ACP  (cytosol)
   Genes: WSI_RS03285

82. 15-methyl-3-hydroxy-hexa-decanoyl-ACP hydro-lyase (rxn05406_c0), EC 4.2.1.0
   15-methyl-3-hydroxy-hexa-decanoyl-ACP => H2O + 15-methyl-trans-hexa-dec-2-enoyl-ACP  (cytosol)

83. 15-methyl-trans-hexa-dec-2-enoyl-ACP:NAD+ oxidoreductase (A-specific) (rxn05444_c0), EC 1.3.1.0
   NADH + H+ + 15-methyl-trans-hexa-dec-2-enoyl-ACP => NAD + 15-methyl-hexa-decanoyl-ACP  (cytosol)
   Genes: WSI_RS05165 and WSI_RS01635

84. 4-methyl-3-oxo-pentanoyl-ACP:NADP+ oxidoreductase (rxn05410_c0), EC 1.1.1.0
   NADPH + H+ + 4-methyl-3-oxo-pentanoyl-ACP <=> NADP + 4-methyl-3-hydroxy-pentanoyl-ACP  (cytosol)
   Genes: WSI_RS03285

85. 4-methyl-3-oxo-hexanoyl-ACP:NADP+ oxidoreductase (rxn05360_c0), EC 1.1.1.0
   NADPH + H+ + 4-methyl-3-oxo-hexanoyl-ACP <=> NADP + 4-methyl-3-hydroxy-hexanoyl-ACP  (cytosol)
   Genes: WSI_RS03285

86. 4-methyl-3-hydroxy-hexanoyl-ACP hydro-lyase (rxn05361_c0), EC 4.2.1.0
   4-methyl-3-hydroxy-hexanoyl-ACP => H2O + 4-methyl-trans-hex-2-enoyl-ACP  (cytosol)

87. 4-methyl-trans-hex-2-enoyl-ACP:NAD+ oxidoreductase (A-specific) (rxn05433_c0), EC 1.3.1.0
   NADH + H+ + 4-methyl-trans-hex-2-enoyl-ACP => NAD + 4-methyl-hexanoyl-ACP  (cytosol)
   Genes: WSI_RS01635 and WSI_RS05165

88. 4-methyl-hexanoyl-ACP:malonyl-[acyl-carrier-protein] C-acyltransferase (decarboxylating) (rxn05363_c0), EC 2.3.1.0
   Malonyl-acyl-carrierprotein- + 4-methyl-hexanoyl-ACP => CO2 + ACP + 6-methyl-3-oxo-octanoyl-ACP  (cytosol)
   Genes: WSI_RS03465 and WSI_RS03295 and WSI_RS01775

89. 6-methyl-3-oxo-octanoyl-ACP:NADP+ oxidoreductase (rxn05364_c0), EC 1.1.1.0
   NADPH + H+ + 6-methyl-3-oxo-octanoyl-ACP <=> NADP + 6-methyl-3-hydroxy-octanoyl-ACP  (cytosol)
   Genes: WSI_RS03285

90. 6-methyl-3-hydroxy-octanoyl-ACP hydro-lyase (rxn05365_c0), EC 4.2.1.0
   6-methyl-3-hydroxy-octanoyl-ACP => H2O + 6-methyl-trans-oct-2-enoyl-ACP  (cytosol)

91. 6-methyl-trans-oct-2-enoyl-ACP:NAD+ oxidoreductase (A-specific) (rxn05434_c0), EC 1.3.1.0
   NADH + H+ + 6-methyl-trans-oct-2-enoyl-ACP => NAD + 6-methyl-octanoyl-ACP  (cytosol)
   Genes: WSI_RS05165 and WSI_RS01635

92. 6-methyl-octanoyl-ACP:malonyl-[acyl-carrier-protein] C-acyltransferase (decarboxylating) (rxn05367_c0), EC 2.3.1.0
   Malonyl-acyl-carrierprotein- + 6-methyl-octanoyl-ACP => CO2 + ACP + 8-methyl-3-oxo-decanoyl-ACP  (cytosol)
   Genes: WSI_RS03465 and WSI_RS03295 and WSI_RS01775

93. 8-methyl-3-oxo-decanoyl-ACP:NADP+ oxidoreductase (rxn05368_c0), EC 1.1.1.0
   NADPH + H+ + 8-methyl-3-oxo-decanoyl-ACP <=> NADP + 8-methyl-3-hydroxy-decanoyl-ACP  (cytosol)
   Genes: WSI_RS03285

94. 8-methyl-3-hydroxy-decanoyl-ACP hydro-lyase (rxn05369_c0), EC 4.2.1.0
   8-methyl-3-hydroxy-decanoyl-ACP => H2O + 8-methyl-trans-dec-2-enoyl-ACP  (cytosol)

95. 8-methyl-trans-dec-2-enoyl-ACP:NAD+ oxidoreductase (A-specific) (rxn05435_c0), EC 1.3.1.0
   NADH + H+ + 8-methyl-trans-dec-2-enoyl-ACP => NAD + 8-methyl-decanoyl-ACP  (cytosol)
   Genes: WSI_RS01635 and WSI_RS05165

96. 8-methyl-decanoyl-ACP:malonyl-[acyl-carrier-protein] C-acyltransferase (decarboxylating) (rxn05371_c0), EC 2.3.1.0
   Malonyl-acyl-carrierprotein- + 8-methyl-decanoyl-ACP => CO2 + ACP + 10-methyl-3-oxo-dodecanoyl-ACP  (cytosol)
   Genes: WSI_RS03465 and WSI_RS03295 and WSI_RS01775

97. 10-methyl-3-oxo-dodecanoyl-ACP:NADP+ oxidoreductase (rxn05372_c0), EC 1.1.1.0
   NADPH + H+ + 10-methyl-3-oxo-dodecanoyl-ACP <=> NADP + 10-methyl-3-hydroxy-dodecanoyl-ACP  (cytosol)
   Genes: WSI_RS03285

98. 10-methyl-3-hydroxy-dodecanoyl-ACP hydro-lyase (rxn05373_c0), EC 4.2.1.0
   10-methyl-3-hydroxy-dodecanoyl-ACP => H2O + 10-methyl-trans-dodec-2-enoyl-ACP  (cytosol)

99. 10-methyl-trans-dodec-2-enoyl-ACP:NAD+ oxidoreductase (A-specific) (rxn05436_c0), EC 1.3.1.0
   NADH + H+ + 10-methyl-trans-dodec-2-enoyl-ACP => NAD + 10-methyl-dodecanoyl-ACP  (cytosol)
   Genes: WSI_RS05165 and WSI_RS01635

100. 10-methyl-dodecanoyl-ACP:malonyl-[acyl-carrier-protein] C-acyltransferase (decarboxylating) (rxn05375_c0), EC 2.3.1.0
   Malonyl-acyl-carrierprotein- + 10-methyl-dodecanoyl-ACP => CO2 + ACP + 12-methyl-3-oxo-tetra-decanoyl-ACP  (cytosol)
   Genes: WSI_RS03465 and WSI_RS03295 and WSI_RS01775

101. 12-methyl-3-oxo-tetra-decanoyl-ACP:NADP+ oxidoreductase (rxn05376_c0), EC 1.1.1.0
   NADPH + H+ + 12-methyl-3-oxo-tetra-decanoyl-ACP <=> NADP + 12-methyl-3-hydroxy-tetra-decanoyl-ACP  (cytosol)
   Genes: WSI_RS03285

102. 12-methyl-3-hydroxy-tetra-decanoyl-ACP hydro-lyase (rxn05377_c0), EC 4.2.1.0
   12-methyl-3-hydroxy-tetra-decanoyl-ACP => H2O + 12-methyl-trans-tetra-dec-2-enoyl-ACP  (cytosol)

103. 12-methyl-trans-tetra-dec-2-enoyl-ACP:NAD+ oxidoreductase (A-specific) (rxn05437_c0), EC 1.3.1.0
   NADH + H+ + 12-methyl-trans-tetra-dec-2-enoyl-ACP => NAD + 12-methyl-tetra-decanoyl-ACP  (cytosol)
   Genes: WSI_RS05165 and WSI_RS01635

104. 12-methyl-tetra-decanoyl-ACP:malonyl-[acyl-carrier-protein] C-acyltransferase (decarboxylating) (rxn05379_c0), EC 2.3.1.0
   Malonyl-acyl-carrierprotein- + 12-methyl-tetra-decanoyl-ACP => CO2 + ACP + 14-methyl-3-oxo-hexa-decanoyl-ACP  (cytosol)
   Genes: WSI_RS03465 and WSI_RS03295 and WSI_RS01775

105. 14-methyl-3-oxo-hexa-decanoyl-ACP:NADP+ oxidoreductase (rxn05380_c0), EC 1.1.1.0
   NADPH + H+ + 14-methyl-3-oxo-hexa-decanoyl-ACP <=> NADP + 14-methyl-3-hydroxy-hexa-decanoyl-ACP  (cytosol)
   Genes: WSI_RS03285

106. 14-methyl-3-hydroxy-hexa-decanoyl-ACP hydro-lyase (rxn05381_c0), EC 4.2.1.0
   14-methyl-3-hydroxy-hexa-decanoyl-ACP => H2O + 14-methyl-trans-hexa-dec-2-enoyl-ACP  (cytosol)

107. 14-methyl-trans-hexa-dec-2-enoyl-ACP:NAD+ oxidoreductase (A-specific) (rxn05438_c0), EC 1.3.1.0
   NADH + H+ + 14-methyl-trans-hexa-dec-2-enoyl-ACP => NAD + 14-methyl-hexa-decanoyl-ACP  (cytosol)
   Genes: WSI_RS01635 and WSI_RS05165

108. DNA replication (rxn13783_c0)
   => DNA replication  (cytosol)
   Genes: WSI_RS03545 and WSI_RS00430 and WSI_RS02825 and WSI_RS00405 and WSI_RS01585 and WSI_RS00850 and WSI_RS01950 and WSI_RS00235 and WSI_RS03540 and WSI_RS02865 and WSI_RS01900 and WSI_RS01100 and WSI_RS05190 and WSI_RS02155 and WSI_RS04140 and WSI_RS00240 and WSI_RS03135

109. aminopeptidase (rxn12637_c0), EC 3.4.13.18
   H2O + gly-asp-L <=> Glycine + L-Aspartate  (cytosol)
   Genes: WSI_RS03880 or WSI_RS01280

110. Gly-Phe aminopeptidase (rxn12846_c0), EC 3.4.11.2
   H2O + Gly-Phe <=> Glycine + L-Phenylalanine  (cytosol)
   Genes: WSI_RS03880 or WSI_RS01280

111. aminopeptidase (rxn12641_c0), EC 3.4.13.18
   H2O + L-alanylglycine <=> Glycine + L-Alanine  (cytosol)
   Genes: WSI_RS03880 or WSI_RS01280

112. Gly-Try aminopeptidase (rxn12847_c0), EC 3.4.11.2
   H2O + Gly-Tyr <=> Glycine + L-Tyrosine  (cytosol)
   Genes: WSI_RS03880 or WSI_RS01280

113. aminopeptidase (rxn12646_c0), EC 3.4.13.18
   H2O + Gly-Gln <=> Glycine + L-Glutamine  (cytosol)
   Genes: WSI_RS03880 or WSI_RS01280

114. Gly-Cys aminopeptidase (rxn12844_c0), EC 3.4.11.2
   H2O + Gly-Cys <=> Glycine + L-Cysteine  (cytosol)
   Genes: WSI_RS03880 or WSI_RS01280

115. methionyl aminopeptidase (rxn12634_c0)
   H2O + gly-glu-L <=> L-Glutamate + Glycine  (cytosol)
   Genes: WSI_RS03880 or WSI_RS01280

116. 10-Formyltetrahydrofolate:L-glutamate ligase (ADP-forming) (rxn01210_c0), EC 6.3.2.12, 6.3.2.17
   ATP + L-Glutamate + 10-Formyltetrahydrofolate => ADP + Phosphate + H+ + 10-Formyl-THF-L-glutamate  (cytosol)
   Genes: WSI_RS01865
   KEGG R01654

117. methionyl aminopeptidase (rxn12640_c0)
   H2O + ala-L-glu-L <=> L-Glutamate + L-Alanine  (cytosol)
   Genes: WSI_RS03880 or WSI_RS01280

118. 4-Hydroxy-L-glutamate:2-oxoglutarate aminotransferase (rxn02339_c0), EC 2.6.1.23
   2-Oxoglutarate + 4-Hydroxy-L-glutamate <=> L-Glutamate + 4-Hydroxy-2-oxoglutarate  (cytosol)
   Genes: WSI_RS02965
   KEGG R03266

119. methionyl aminopeptidase (rxn12644_c0)
   H2O + ala-L-Thr-L <=> L-Alanine + L-Threonine  (cytosol)
   Genes: WSI_RS03880 or WSI_RS01280

120. aminopeptidase (rxn12639_c0), EC 3.4.13.18
   H2O + Ala-Gln <=> L-Alanine + L-Glutamine  (cytosol)
   Genes: WSI_RS03880 or WSI_RS01280

121. aminopeptidase (rxn12633_c0), EC 3.4.13.18
   H2O + ala-L-asp-L <=> L-Alanine + L-Aspartate  (cytosol)
   Genes: WSI_RS03880 or WSI_RS01280

122. aminopeptidase (rxn12642_c0), EC 3.4.13.18
   H2O + Ala-His <=> L-Alanine + L-Histidine  (cytosol)
   Genes: WSI_RS03880 or WSI_RS01280

123. methionyl aminopeptidase (rxn12636_c0)
   H2O + H+ + met-L-ala-L <=> L-Alanine + L-Methionine  (cytosol)
   Genes: WSI_RS03880 or WSI_RS01280

124. aminopeptidase (rxn12635_c0), EC 3.4.13.18
   H2O + Gly-Met <=> Glycine + L-Methionine  (cytosol)
   Genes: WSI_RS03880 or WSI_RS01280

125. Gly-Leu aminopeptidase (rxn12845_c0), EC 3.4.11.2
   H2O + Gly-Leu <=> Glycine + L-Leucine  (cytosol)
   Genes: WSI_RS03880 or WSI_RS01280

126. methionyl aminopeptidase (rxn12645_c0)
   H2O + gly-asn-L <=> Glycine + L-Asparagine  (cytosol)
   Genes: WSI_RS03880 or WSI_RS01280

127. para-aminobenzoate synthetase component II (rxn11258_c0)
   L-Glutamine + Chorismate => Pyruvate + L-Glutamate + H+ + ABEE  (cytosol)

128. 2-Acetolactate pyruvate-lyase (carboxylating) (rxn02185_c0), EC 2.2.1.6
   Pyruvate + 2-Hydroxyethyl-ThPP => TPP + ALCTT  (cytosol)
   KEGG R03050

129. NAD kinase (dTTP) (rxn10060_c0), EC 2.7.1.23
   NAD + TTP <=> NADP + H+ + dTDP  (cytosol)
   Genes: WSI_RS02220

130. methionyl aminopeptidase (rxn12638_c0)
   H2O + gly-pro-L => Glycine + L-Proline  (cytosol)
   Genes: WSI_RS03880 or WSI_RS01280

131. NCAIR synthetase and NCAIR mutase (rxn05229_c0)
   ATP + H2CO3 + AIR => ADP + Phosphate + H+ + 5'-Phosphoribosyl-4-carboxy-5-aminoimidazole  (cytosol)
   Genes: WSI_RS00115 and WSI_RS00110

132. 14-methyl-trans-pentadec-2-enoyl-ACP:NAD+ oxidoreductase (A-specific) (rxn05450_c0), EC 1.3.1.0
   NADH + H+ + 14-methyl-trans-pentadec-2-enoyl-ACP => NAD + 14-methyl-pentadecanoyl-ACP  (cytosol)
   Genes: WSI_RS05165 and WSI_RS01635

133. Acetyl-CoA:carbon-dioxide ligase (ADP-forming) (rxn06673_c0), EC 6.4.1.2
   Acetyl-CoA + Carboxybiotin-carboxyl-carrier protein => Malonyl-CoA + Holo-[carboxylase]  (cytosol)
   Genes: WSI_RS01870 and WSI_RS03035
   KEGG R04386

134. 10-methyl-trans-undec-2-enoyl-ACP:NAD+ oxidoreductase (A-specific) (rxn05448_c0), EC 1.3.1.0
   NADH + H+ + 10-methyl-trans-undec-2-enoyl-ACP => NAD + 10-methyl-undecanoyl-ACP  (cytosol)
   Genes: WSI_RS01635 and WSI_RS05165

135. 10-methyl-undecanoyl-ACP:malonyl-[acyl-carrier-protein] C-acyltransferase (decarboxylating) (rxn05425_c0), EC 2.3.1.0
   Malonyl-acyl-carrierprotein- + 10-methyl-undecanoyl-ACP => CO2 + ACP + 12-methyl-3-oxo-tridecanoyl-ACP  (cytosol)
   Genes: WSI_RS03465 and WSI_RS03295 and WSI_RS01775

136. 12-methyl-3-oxo-tridecanoyl-ACP:NADP+ oxidoreductase (rxn05426_c0), EC 1.1.1.0
   NADPH + H+ + 12-methyl-3-oxo-tridecanoyl-ACP <=> NADP + 12-methyl-3-hydroxy-tridecanoyl-ACP  (cytosol)
   Genes: WSI_RS03285

137. 6-methyl-trans-hept-2-enoyl-ACP:NAD+ oxidoreductase (A-specific) (rxn05446_c0), EC 1.3.1.0
   NADH + H+ + 6-methyl-trans-hept-2-enoyl-ACP => NAD + 6-methyl-heptanoyl-ACP  (cytosol)
   Genes: WSI_RS01635 and WSI_RS05165

138. 6-methyl-heptanoyl-ACP:malonyl-[acyl-carrier-protein] C-acyltransferase (decarboxylating) (rxn05417_c0), EC 2.3.1.0
   Malonyl-acyl-carrierprotein- + 6-methyl-heptanoyl-ACP => CO2 + ACP + 8-methyl-3-oxo-nonanoyl-ACP  (cytosol)
   Genes: WSI_RS03465 and WSI_RS03295 and WSI_RS01775

139. 8-methyl-3-oxo-nonanoyl-ACP:NADP+ oxidoreductase (rxn05418_c0), EC 1.1.1.0
   NADPH + H+ + 8-methyl-3-oxo-nonanoyl-ACP <=> NADP + 8-methyl-3-hydroxy-nonanoyl-ACP  (cytosol)
   Genes: WSI_RS03285

140. guanylate kinase (GMP:dATP) (rxn09562_c0)
   H+ + dATP + GMP <=> GDP + dADP  (cytosol)
   Genes: WSI_RS05725 and WSI_RS03930 and WSI_RS05305 and WSI_RS05525

141. RNA transcription (rxn13784_c0)
   => RNA transcription  (cytosol)
   Genes: WSI_RS02405 and WSI_RS00505 and WSI_RS00030 and WSI_RS00770 and WSI_RS04935 and WSI_RS04085 and WSI_RS01735 and WSI_RS02030 and WSI_RS00035

142. aminopeptidase (rxn12643_c0), EC 3.4.13.18
   H2O + Ala-Leu => L-Alanine + L-Leucine  (cytosol)
   Genes: WSI_RS03880 or WSI_RS01280

143. 2-octaprenyl-6-methoxyphenol hydroxylase (rxn12224_c0)
   O2 + 2-Octaprenyl-6-methoxyphenol => H2O + 2-Octaprenyl-6-methoxy-1,4-benzoquinone  (cytosol)
   Genes: WSI_RS03580

144. Protein biosynthesis (rxn13782_c0)
   => Protein biosynthesis  (cytosol)
   Genes: WSI_RS00565 and WSI_RS02720 and WSI_RS04945 and WSI_RS01505 and WSI_RS00290 and WSI_RS04270 and WSI_RS00805 and WSI_RS02830 and WSI_RS00750 and WSI_RS00580 and WSI_RS00600 and WSI_RS00620 and WSI_RS03105 and WSI_RS04950 and WSI_RS01415 and WSI_RS00920 and WSI_RS00645 and WSI_RS00790 and WSI_RS00605 and WSI_RS00975 and WSI_RS00590 and WSI_RS00540 and WSI_RS00275 and WSI_RS00575 and WSI_RS04820 and WSI_RS02000 and WSI_RS00980 and WSI_RS03055 and WSI_RS00260 and WSI_RS02415 and WSI_RS00630 and WSI_RS00510 and WSI_RS00530 and WSI_RS01960 and WSI_RS00545 and WSI_RS02075 and WSI_RS04045 and WSI_RS00040 and WSI_RS00925 and WSI_RS00915 and WSI_RS00570 and WSI_RS04130 and WSI_RS00585 and WSI_RS00615 and WSI_RS00550 and WSI_RS00610 and WSI_RS01545 and WSI_RS02725 and WSI_RS04400 and WSI_RS02570 and WSI_RS00910 and WSI_RS03235 and WSI_RS00045 and WSI_RS02205 and WSI_RS04260 and WSI_RS00535 and WSI_RS00500 and WSI_RS01135 and WSI_RS02400 and WSI_RS00050 and WSI_RS00555 and WSI_RS00785 and WSI_RS04020 and WSI_RS02045 and WSI_RS04265 and WSI_RS00625 and WSI_RS00650 and WSI_RS01705 and WSI_RS00560 and WSI_RS00985 and WSI_RS00515 and WSI_RS00595

145. 3-Oxooctodecanoyl-ACP:malonyl-[acyl-carrier-protein] C-acyltransferase (decarboxylating) (rxn05460_c0), EC 2.3.1.0
   hexadecanoyl-acp + Malonyl-acyl-carrierprotein- => CO2 + ACP + 3-Oxooctodecanoyl-ACP  (cytosol)
   Genes: WSI_RS03465 and WSI_RS03295 and WSI_RS01775

146. 3-Hydroxyoctodecanoyl-ACP:NADP+ oxidoreductase (rxn05461_c0), EC 1.1.1.0
   NADPH + H+ + 3-Oxooctodecanoyl-ACP <=> NADP + 3-Hydroxyoctodecanoyl-ACP  (cytosol)
   Genes: WSI_RS03285

147. rxn04132 (rxn04132_c0)
   H2O + 5-Hydroxyisourate => CO2 + H+ + (R)-Allantoin  (cytosol)
   KEGG R06063

148. 4-methyl-trans-pent-2-enoyl-ACP:NAD+ oxidoreductase (A-specific) (rxn05445_c0), EC 1.3.1.0
   NADH + H+ + 4-methyl-trans-pent-2-enoyl-ACP => NAD + 4-methyl-pentanoyl-ACP  (cytosol)
   Genes: WSI_RS05165 and WSI_RS01635

149. 4-methyl-pentanoyl-ACP:malonyl-[acyl-carrier-protein] C-acyltransferase (decarboxylating) (rxn05413_c0), EC 2.3.1.0
   Malonyl-acyl-carrierprotein- + 4-methyl-pentanoyl-ACP => CO2 + ACP + 6-methyl-3-oxo-heptanoyl-ACP  (cytosol)
   Genes: WSI_RS03465 and WSI_RS03295 and WSI_RS01775

150. 6-methyl-3-oxo-heptanoyl-ACP:NADP+ oxidoreductase (rxn05414_c0), EC 1.1.1.0
   NADPH + H+ + 6-methyl-3-oxo-heptanoyl-ACP <=> NADP + 6-methyl-3-hydroxy-heptanoyl-ACP  (cytosol)
   Genes: WSI_RS03285

151. 12-methyl-trans-tridec-2-enoyl-ACP:NAD+ oxidoreductase (A-specific) (rxn05449_c0), EC 1.3.1.0
   NADH + H+ + 12-methyl-trans-tridec-2-enoyl-ACP => NAD + 12-methyl-tridecanoyl-ACP  (cytosol)
   Genes: WSI_RS01635 and WSI_RS05165

152. 12-methyl-tridecanoyl-ACP:malonyl-[acyl-carrier-protein] C-acyltransferase (decarboxylating) (rxn05429_c0), EC 2.3.1.0
   Malonyl-acyl-carrierprotein- + 12-methyl-tridecanoyl-ACP => CO2 + ACP + 14-methyl-3-oxo-pentadecanoyl-ACP  (cytosol)
   Genes: WSI_RS03465 and WSI_RS03295 and WSI_RS01775

153. 14-methyl-3-oxo-pentadecanoyl-ACP:NADP+ oxidoreductase (rxn05430_c0), EC 1.1.1.0
   NADPH + H+ + 14-methyl-3-oxo-pentadecanoyl-ACP <=> NADP + 14-methyl-3-hydroxy-pentadecanoyl-ACP  (cytosol)
   Genes: WSI_RS03285

154. glycerol-3-phosphate: acyl-coa acyltransferase (16:0) (rxn10202_c0), EC 2.3.1.15
   H+ + Glycerol-3-phosphate + Palmitoyl-CoA => CoA + 1-hexadecanoyl-sn-glycerol 3-phosphate  (cytosol)
   Genes: WSI_RS00835 and WSI_RS03460

155. palmitoyl-1-acylglycerol-3-phosphate O-acyltransferase (rxn10211_c0), EC 2.3.1.51
   Palmitoyl-CoA + 1-hexadecanoyl-sn-glycerol 3-phosphate => CoA + 1,2-dihexadecanoyl-sn-glycerol 3-phosphate  (cytosol)
   Genes: WSI_RS03070

156. Dihydrolipoamide:NAD+ oxidoreductase (rxn01241_c0), EC 1.8.1.4
   NAD + Dihydrolipoamide <=> NADH + H+ + Lipoamide  (cytosol)
   Genes: WSI_RS04635 or WSI_RS02595
   KEGG R01698

157. 8-methyl-trans-non-2-enoyl-ACP:NAD+ oxidoreductase (A-specific) (rxn05447_c0), EC 1.3.1.0
   NADH + H+ + 8-methyl-trans-non-2-enoyl-ACP => NAD + 8-methyl-nonanoyl-ACP  (cytosol)
   Genes: WSI_RS05165 and WSI_RS01635

158. 8-methyl-nonanoyl-ACP:malonyl-[acyl-carrier-protein] C-acyltransferase (decarboxylating) (rxn05421_c0), EC 2.3.1.0
   Malonyl-acyl-carrierprotein- + 8-methyl-nonanoyl-ACP => CO2 + ACP + 10-methyl-3-oxo-undecanoyl-ACP  (cytosol)
   Genes: WSI_RS03465 and WSI_RS03295 and WSI_RS01775

159. 10-methyl-3-oxo-undecanoyl-ACP:NADP+ oxidoreductase (rxn05422_c0), EC 1.1.1.0
   NADPH + H+ + 10-methyl-3-oxo-undecanoyl-ACP <=> NADP + 10-methyl-3-hydroxy-undecanoyl-ACP  (cytosol)
   Genes: WSI_RS03285

160. rxn04133 (rxn04133_c0)
   H2O + 5-Hydroxyisourate => CO2 + H+ + Allantoin  (cytosol)
   KEGG R06064

161. hydrogen peroxide reductase (thioredoxin) (rxn09296_c0), EC 1.11.1.-
   H2O2 + trdrd => 2 H2O + trdox  (cytosol)
   Genes: WSI_RS01860

162. trans-Octodec-2-enoyl-ACP:NAD+ oxidoreductase (A-specific) (rxn05464_c0), EC 1.3.1.0
   NADH + H+ + trans-Octodec-2-enoyl-ACP => NAD + Octodecanoyl-ACP  (cytosol)
   Genes: WSI_RS05165 and WSI_RS01635

163. stearoyl-cardiolipin synthase (rxn10336_c0)
   2 Phosphatidylglycerol dioctadecanoyl => Glycerol + Stearoylcardiolipin (B. subtilis)  (cytosol)

164. diphosphate:D-fructose-6-phosphate 1-phosphotransferase (rxn00551_c0), EC 2.7.1.90
   PPi + D-fructose-6-phosphate => Phosphate + H+ + D-fructose-1,6-bisphosphate  (cytosol)
   KEGG R00764

165. rxn12060 (rxn12060_c0)
   2 S-Adenosyl-homocysteine + 2 H+ + Theophylline => 2 S-Adenosyl-L-methionine + XAN  (cytosol)
   KEGG R08410

166. Spermidine synthase (rxn13085_c0)
   S-Adenosyl-L-methionine + Putrescine => CO2 + 5-Methylthioadenosine + Spermidine  (cytosol)

167. S-Adenosyl-L-methionine hydrolase (rxn00125_c0), EC 3.3.1.2
   H+ + 5-Methylthioadenosine + L-Homoserine => H2O + S-Adenosyl-L-methionine  (cytosol)
   KEGG R00175

168. 4-hydroxy-benzyl-alcohol dehydrogenase (rxn12239_c0)
   NAD + 4-Hydroxy-benzylalcohol => NADH + H+ + p-Hydroxybenzaldehyde  (cytosol)

169. menaquinone biosynthesis protein-related (rxn04675_c0), EC 2.5.1.64, 4.1.1.71, 4.1.3.-
   2-Oxoglutarate + H+ + Isochorismate => CO2 + Pyruvate + SHCHC  (cytosol)

170. rxn12008 (rxn12008_c0), EC 2.5.1.-
   Isopentenyldiphosphate + all-trans-Heptaprenyl diphosphate => PPi + H+ + Farnesylfarnesylgeraniol  (cytosol)
   KEGG R05611

171. (S)-2-Aceto-2-hydroxybutanoate pyruvate-lyase (carboxylating) (rxn03194_c0), EC 2.2.1.6
   2-Oxobutyrate + 2-Hydroxyethyl-ThPP => TPP + 2-Aceto-2-hydroxybutanoate  (cytosol)
   KEGG R04673

172. Adenosine 3',5'-bisphosphate 3'-phosphohydrolase (rxn00137_c0), EC 3.1.3.7
   H2O + Adenosine 3-5-bisphosphate => Phosphate + AMP  (cytosol)
   KEGG R00188

173. 4-amino-5-hydroxymethyl-2-methylpyrimidine synthetase (rxn09997_c0)
   H2O + AIR => 0.5 O2 + Phosphate + H+ + Glycolaldehyde + Toxopyrimidine  (cytosol)